# Pinene, camphor and geraniol degradation - Thermus scotoductus
KEGG pathway tsc00907
Organism: Thermus scotoductus (Prokaryotes > Bacteria > Deinococcota > Thermus)
Derived from the reference map by orthology, which does not show that the pathway is active here.
Class: Metabolism > Metabolism of terpenoids and polyketides

[Reactions]
  3-Hydroxy-3-(4-methylpent-3-en-1-yl)glutaryl-CoA => 7-Methyl-3-oxo-6-octenoyl-CoA. 3-Hydroxy-3-(4-methylpent-3-en-1-yl)glutaryl-CoA <=> 7-Methyl-3-oxo-6-octenoyl-CoA + Acetate (R08090, EC 4.1.3.4). Catalysed by hydroxymethylglutaryl-CoA lyase: TSC_c19410.
  7-Methyl-3-oxo-6-octenoyl-CoA => 5-Methylhex-4-enoyl-CoA. 7-Methyl-3-oxo-6-octenoyl-CoA + CoA <=> 5-Methylhex-4-enoyl-CoA + Acetyl-CoA (R08091, EC 2.3.1.16). Catalysed by acetyl-CoA acyltransferase: fadA1 (TSC_c08980), fadA2 (TSC_c13190).
  5-Methyl-3-oxo-4-hexenoyl-CoA => 3-Methylcrotonyl-CoA. 5-Methyl-3-oxo-4-hexenoyl-CoA + CoA <=> 3-Methylcrotonyl-CoA + Acetyl-CoA (R08095, EC 2.3.1.16). Catalysed by acetyl-CoA acyltransferase: fadA1, fadA2.
